Solute transport > carrier-mediated transport > MOP superfamily > MATE family > metabolite transporter (DTX)
Oryza sativa ssp. japonica, MapMan bin assignment (PLAZA 5.0)

Identifier: 24.2.4.1.1
Parent bin: Solute transport > carrier-mediated transport > MOP superfamily > MATE family

Genes assigned to this bin (43):
LOC107276046, LOC107276262, LOC107276484, LOC4324144, LOC4324490, LOC4325491, LOC4330303, LOC4331178, LOC4331884, LOC4333287, LOC4333288, LOC4333289, LOC4333291, LOC4333501, LOC4334722, LOC4334854, LOC4335602, LOC4336717, LOC4341093, LOC4341095, LOC4341096, LOC4342011, LOC4342209, LOC4343318, LOC4343383,
LOC4345846, LOC4346253, LOC4346338, LOC4347324, LOC4347624, LOC4348245, LOC4348368, LOC4348369, LOC4349644, LOC4349662, LOC4351384, LOC4352793, LOC9269996, LOC9270049, LOC9270974, LOC9271721, Os11g0129200, Os12g0125800
